# RNA biosynthesis > RNA polymerase III-dependent transcription > TATA-box-binding protein (TBP)

Organism: Cucumis sativus
Source: MapMan bin assignment (MapMan store resource 536)

Genes assigned to this bin (1):
- csav3_1g041520

Identifier: 15.4.1
Parent bin: RNA biosynthesis > RNA polymerase III-dependent transcription
